Pathway: Homologous recombination - Rothia kristinae
KEGG pathway rkr03440
Organism: Rothia kristinae (Prokaryotes > Bacteria > Actinomycetota > Rothia)
Projected from a reference pathway through KEGG orthologs, so not all of it need apply to this organism.
Class: Genetic Information Processing > Replication and repair

Homologous recombination (HR) is essential for the accurate repair of DNA double-strand breaks (DSBs), potentially lethal lesions. HR takes place in the late S-G2 phase of the cell cycle and involves the generation of a single-stranded region of DNA, followed by strand invasion, formation of a Holliday junction, DNA synthesis using the intact strand as a template, branch migration and resolution. It is investigated that RecA/Rad51 family proteins play a central role. The breast cancer susceptibility protein Brca2 and the RecQ helicase BLM (Bloom syndrome mutated) are tumor suppressors that maintain genome integrity, at least in part, through HR.

Genes:
- I6G21_03835: single-stranded DNA-binding protein [K03111]
- I6G21_09940: single-stranded DNA-binding protein [K03111]
- recF (I6G21_03960): DNA replication/repair protein RecF [K03629]
- recO (I6G21_09145): DNA repair protein RecO [K03584]
- recR (I6G21_02795): recombination protein RecR [K06187]
- recA (I6G21_07350): recombinase RecA [K03553]
- ruvA (I6G21_08840): Holliday junction branch migration protein RuvA [K03550]
- ruvB (I6G21_08845): Holliday junction branch migration DNA helicase RuvB [K03551; EC 5.6.2.4]
- ruvC (I6G21_08835): crossover junction endodeoxyribonuclease RuvC [K01159; EC 3.1.21.10]
- I6G21_03810: putative DNA binding domain-containing protein [K03655; EC 5.6.2.4]
- I6G21_10255: ATP-dependent DNA helicase RecG [K03655; EC 5.6.2.4]
- dnaE (I6G21_08015): DNA polymerase III subunit alpha [K02337; EC 2.7.7.7]
- dnaN (I6G21_03955): DNA polymerase III subunit beta [K02338; EC 2.7.7.7]
- I6G21_02790: DNA polymerase III subunit gamma and tau [K02343; EC 2.7.7.7]
- holA (I6G21_09065): DNA polymerase III subunit delta [K02340; EC 2.7.7.7]
- I6G21_05985: DNA polymerase III subunit delta' [K02341; EC 2.7.7.7]
- I6G21_00510: 3'-5' exonuclease [K02342; EC 2.7.7.7]
- I6G21_04590: 3'-5' exoribonuclease [K02342; EC 2.7.7.7]
- I6G21_09020: primosomal protein N' [K04066; EC 5.6.2.4]
